A KEGG organism pathway
Organism: Baekduia soli (Prokaryotes > Bacteria > Actinomycetota > Baekduia)
Derived from the reference map by orthology, which does not show that the pathway is active here.

## Reactions
- 2-Oxo-3-hydroxy-4-phosphobutanoate <=> O-Phospho-4-hydroxy-L-threonine. O-Phospho-4-hydroxy-L-threonine + 2-Oxoglutarate <=> 2-Oxo-3-hydroxy-4-phosphobutanoate + L-Glutamate (R05085, EC 2.6.1.52). Catalysed by phosphoserine aminotransferase: FSW04_15685.
- Pyridoxine phosphate => Pyridoxal phosphate. Pyridoxine phosphate + Oxygen <=> Hydrogen peroxide + Pyridoxal phosphate (R00278, EC 1.4.3.5). Catalysed by pyridoxamine 5'-phosphate oxidase: pdxH (FSW04_16860).
- D-Ribose 5-phosphate + D-Glyceraldehyde 3-phosphate + L-Glutamine => Pyridoxal phosphate. D-Ribose 5-phosphate + D-Glyceraldehyde 3-phosphate + L-Glutamine <=> Pyridoxal phosphate + L-Glutamate + 3 H2O + Orthophosphate (R10089, EC 4.3.3.6). Catalysed by pyridoxal 5'-phosphate synthase pdxS subunit: pdxS (FSW04_17485); pyridoxal 5'-phosphate synthase pdxT subunit: pdxT (FSW04_17480).
- O-Phospho-4-hydroxy-L-threonine => 4-Hydroxy-L-threonine. O-Phospho-4-hydroxy-L-threonine + H2O <=> 4-Hydroxy-L-threonine + Orthophosphate (R05086, EC 4.2.3.1). Catalysed by threonine synthase: FSW04_15870, FSW04_22275.
- Pyridoxine <=> Pyridoxal. Pyridoxine + NADP+ <=> Pyridoxal + NADPH + H+ (R01708, EC 1.1.1.65). Catalysed by pyridoxine 4-dehydrogenase: FSW04_05800.
- Pyridoxine <=> Pyridoxal. Pyridoxine + Oxygen <=> Pyridoxal + Hydrogen peroxide (R01711, EC 1.4.3.5). Catalysed by pyridoxamine 5'-phosphate oxidase: pdxH.
- Pyridoxamine phosphate => Pyridoxal phosphate. Pyridoxamine phosphate + H2O + Oxygen <=> Pyridoxal phosphate + Ammonia + Hydrogen peroxide (R00277, EC 1.4.3.5). Catalysed by pyridoxamine 5'-phosphate oxidase: pdxH.
- Pyridoxamine <=> Pyridoxal. Pyridoxamine + H2O + Oxygen <=> Pyridoxal + Ammonia + Hydrogen peroxide (R01710, EC 1.4.3.5). Catalysed by pyridoxamine 5'-phosphate oxidase: pdxH.

This pathway is Vitamin B6 metabolism - Baekduia soli.
KEGG pathway bsol00750
Class: Metabolism > Metabolism of cofactors and vitamins

## Modules complete in this genome
- Pyridoxal phosphate biosynthesis, R5P + glyceraldehyde-3P + glutamine => pyridoxal-P (M00916)
